One subsystem of EMBL GEMs Microvirga vignae BR3299, a genome-scale metabolic model of Microvirga vignae BR3299: 26 reactions and 14 genes.
The model file names no subsystems; reactions are grouped by the subsystem or pathway that their identifiers have in BiGG, VMH, KEGG or MetaCyc, so a group may be only a fragment of its pathway.

- Acetaldehyde [extracellular space] <-> Acetaldehyde [cytosol]. Acetaldehyde reversible transport, spontaneous (no gene).
- N-Acetylneuraminate [extracellular space] + H+ [extracellular space] -> N-Acetylneuraminate [cytosol] + H+ [cytosol]. N-acetylneuraminate proton symport, encoded by WP_047187118.1 or WP_047188412.1.
- 2-Oxoglutarate [extracellular space] + H+ [extracellular space] <-> 2-Oxoglutarate [cytosol] + H+ [cytosol]. 2 oxoglutarate reversible transport via symport, encoded by WP_047188412.1.
- L-Arginine [extracellular space] <-> L-Arginine [cytosol]. ARGtiDF, encoded by WP_047187294.1.
- L-Aspartate [extracellular space] + 2 H+ [extracellular space] -> L-Aspartate [cytosol] + 2 H+ [cytosol]. Aspartate transport via proton symport (2 H), encoded by WP_047189980.1.
- CO2 [extracellular space] <-> CO2 [cytosol]. CO2 transporter via diffusion, spontaneous (no gene).
- Ethanolamine [extracellular space] <-> Ethanolamine [cytosol]. Ethanolamine transport via diffusion  extracellular, no gene assigned.
- Fumarate [extracellular space] + 2 H+ [extracellular space] -> Fumarate [cytosol] + 2 H+ [cytosol]. Fumarate transport via proton symport (2 H), encoded by WP_047189980.1.
- D-Glucose [extracellular space] + H+ [extracellular space] -> D-Glucose [cytosol] + H+ [cytosol]. D-glucose transport in via proton symport, encoded by WP_084730789.1.
- H2O [extracellular space] <-> H2O [cytosol]. H2O transport via diffusion, spontaneous (no gene).
- Hydrogen sulfide [extracellular space] <-> Hydrogen sulfide [cytosol]. H2St, spontaneous (no gene).
- H+ [extracellular space] + Potassium [extracellular space] -> H+ [cytosol] + Potassium [cytosol]. Potassium reversible transport  via proton symport, encoded by WP_047190484.1 or WP_052954629.1.
- L-Lysine [extracellular space] <-> L-Lysine [cytosol]. LYStiDF, encoded by WP_047187294.1.
- 2 H+ [extracellular space] + L-Malate [extracellular space] -> 2 H+ [cytosol] + L-Malate [cytosol]. Malate transport via proton symport (2 H), encoded by WP_047189980.1.
- Sodium [cytosol] + H+ [extracellular space] -> H+ [cytosol] + Sodium [extracellular space]. Sodium proton antiporter  HNA is 11, encoded by WP_047188056.1 or WP_047192847.1 or WP_047192849.1 or WP_047192851.1 or WP_047192852.1.
- Ammonium [extracellular space] <-> Ammonium [cytosol]. Ammonia reversible transport, spontaneous (no gene).
- Nitric oxide [extracellular space] <-> Nitric oxide [cytosol]. NO transport (diffusion), no gene assigned.
- O2 [extracellular space] <-> O2 [cytosol]. O2 transport  diffusion, spontaneous (no gene).
- Ornithine [extracellular space] <-> Ornithine [cytosol]. Ornithine transport via diffusion, encoded by WP_047187294.1.
- H+ [extracellular space] + Phosphate [extracellular space] <-> H+ [cytosol] + Phosphate [cytosol]. Phosphate reversible transport via symport, encoded by WP_047190746.1.
- H+ [extracellular space] + L-Proline [extracellular space] <-> H+ [cytosol] + L-Proline [cytosol]. L proline reversible transport via proton symport, encoded by WP_047188412.1.
- 2 Sodium [extracellular space] + Sulfate [extracellular space] -> 2 Sodium [cytosol] + Sulfate [cytosol]. SO4t4 2, encoded by WP_047187053.1.
- Spermidine [cytosol] + H+ [extracellular space] -> H+ [cytosol] + Spermidine [extracellular space]. Spermidine transport out via proton antiport, no gene assigned.
- 2 H+ [extracellular space] + Succinate [extracellular space] -> 2 H+ [cytosol] + Succinate [cytosol]. Succinate transport via proton symport (2 H), encoded by WP_047189980.1.
- H+ [extracellular space] + Succinate [extracellular space] <-> H+ [cytosol] + Succinate [cytosol]. Succinate transport via proton symport, encoded by WP_047189980.1.
- Urea [extracellular space] <-> Urea [cytosol]. Urea transport via facilitate diffusion, no gene assigned.

Genes: WP_047187118.1, WP_047188412.1, WP_047187294.1, WP_047189980.1, WP_084730789.1, WP_047190484.1, WP_052954629.1, WP_047188056.1, WP_047192847.1, WP_047192849.1, WP_047192851.1, WP_047192852.1, WP_047190746.1, WP_047187053.1

Subsystem: Transport, extracellular